DNA damage response > homologous recombination repair (HR) > BRCC DNA-damage response complex > component NBA1
Triticum dicoccoides, MapMan bin assignment (PLAZA 5.0)

Identifier: 14.3.2.5
Parent bin: DNA damage response > homologous recombination repair (HR) > BRCC DNA-damage response complex

Genes assigned to this bin (2):
- TRIDC4AG056670
- TRIDC7AG012130
